A KEGG organism pathway
Organism: Paludibacterium flexuosum (Prokaryotes > Bacteria > Betaproteobacteria > Paludibacterium)
Projected from a reference pathway through KEGG orthologs, so not all of it need apply to this organism.
Only part of this genome's gene assignments is listed here.

[Reaction sequence 1 (genes listed for only part of it)]
Step 1: UMP <=> UDP. ATP + UMP <=> ADP + UDP (R00158, EC 2.7.4.22). Catalysed by uridylate kinase: pyrH (THUN1379_05080).
Step 2: UDP <=> UTP. ATP + UDP <=> ADP + UTP (R00156, EC 2.7.4.6). Catalysed by nucleoside-diphosphate kinase: ndk (THUN1379_33210).
Step 3: UTP => CTP. Reaction R00571 or R00573.
Step 4: CTP <=> CDP. ATP + CDP <=> ADP + CTP (R00570, EC 2.7.4.6). Catalysed by nucleoside-diphosphate kinase: ndk.

[Further reactions]
- L-Glutamine => Carbamoyl phosphate. 2 ATP + L-Glutamine + HCO3- + H2O <=> 2 ADP + Orthophosphate + L-Glutamate + Carbamoyl phosphate (R00575, EC 6.3.5.5). Catalysed by carbamoyl-phosphate synthase large subunit: carB (THUN1379_28520).
- Carbamoyl phosphate => N-Carbamoyl-L-aspartate. Carbamoyl phosphate + L-Aspartate <=> Orthophosphate + N-Carbamoyl-L-aspartate (R01397, EC 2.1.3.2). Catalysed by aspartate carbamoyltransferase regulatory subunit: pyrI (THUN1379_22710).
- Orotate + 5-Phospho-alpha-D-ribose 1-diphosphate <=> Orotidine 5'-phosphate. Orotidine 5'-phosphate + Diphosphate <=> Orotate + 5-Phospho-alpha-D-ribose 1-diphosphate (R01870, EC 2.4.2.10). Catalysed by orotate phosphoribosyltransferase: pyrE (THUN1379_18960).
- dUDP <=> dUTP. ATP + dUDP <=> ADP + dUTP (R02331, EC 2.7.4.6). Catalysed by nucleoside-diphosphate kinase: ndk.
- dTMP => dTDP. ATP + dTMP <=> ADP + dTDP (R02094, EC 2.7.4.9). Catalysed by dTMP kinase: tmk (THUN1379_29450).
- dTDP <=> dTTP. ATP + dTDP <=> ADP + dTTP (R02093, EC 2.7.4.6). Catalysed by nucleoside-diphosphate kinase: ndk.
- Uracil => UMP. UMP + Diphosphate <=> Uracil + 5-Phospho-alpha-D-ribose 1-diphosphate (R00966, EC 2.4.2.9). Catalysed by uracil phosphoribosyltransferase: upp (THUN1379_29690).
- Uridine => UMP. ATP + Uridine <=> ADP + UMP (R00964, EC 2.7.1.48). Catalysed by uridine kinase: udk (THUN1379_15620).
- Uridine => UMP. UTP + Uridine <=> UDP + UMP (R00967). Catalysed by uridine kinase: udk.
- Uridine => UMP. GTP + Uridine <=> GDP + UMP (R00968, EC 2.7.1.48). Catalysed by uridine kinase: udk.
- Uridine => UMP. ITP + Uridine <=> IDP + UMP (R00970). Catalysed by uridine kinase: udk.
- Uridine => UMP. dGTP + Uridine <=> dGDP + UMP (R01880). Catalysed by uridine kinase: udk.
- Uridine => UMP. dTTP + Uridine <=> dTDP + UMP (R02097). Catalysed by uridine kinase: udk.
- Uridine => UMP. dCTP + Uridine <=> dCDP + UMP (R02327). Catalysed by uridine kinase: udk.
- Uridine => UMP. dUTP + Uridine <=> dUDP + UMP (R02332). Catalysed by uridine kinase: udk.
- dUMP => dUDP. ATP + dUMP <=> ADP + dUDP (R02098, EC 2.7.4.9). Catalysed by dTMP kinase: tmk.
- Cytidine => CMP. ATP + Cytidine <=> ADP + CMP (R00513, EC 2.7.1.48). Catalysed by uridine kinase: udk.
- Cytidine => CMP. UTP + Cytidine <=> UDP + CMP (R00516). Catalysed by uridine kinase: udk.
- dCDP <=> dCTP. ATP + dCDP <=> ADP + dCTP (R02326, EC 2.7.4.6). Catalysed by nucleoside-diphosphate kinase: ndk.
- 2'-Deoxy-5-hydroxymethylcytidine-5'-diphosphate => 2'-Deoxy-5-hydroxymethylcytidine-5'-triphosphate. 2'-Deoxy-5-hydroxymethylcytidine-5'-diphosphate + ATP <=> 2'-Deoxy-5-hydroxymethylcytidine-5'-triphosphate + ADP (R00139, EC 2.7.4.6). Catalysed by nucleoside-diphosphate kinase: ndk.
- dCTP => dUTP. dCTP + H2O <=> dUTP + Ammonia (R02325, EC 3.5.4.13). Catalysed by dCTP deaminase: dcd (THUN1379_00670).
- Cytidine => CMP. GTP + Cytidine <=> GDP + CMP (R00517, EC 2.7.1.48). Catalysed by uridine kinase: udk.
- Cytidine => CMP. dATP + Cytidine <=> dADP + CMP (R01548). Catalysed by uridine kinase: udk.
- Cytidine => CMP. dGTP + Cytidine <=> dGDP + CMP (R02091). Catalysed by uridine kinase: udk.
- Cytidine => CMP. dCTP + Cytidine <=> dCDP + CMP (R02371). Catalysed by uridine kinase: udk.
- Cytidine => CMP. dUTP + Cytidine <=> dUDP + CMP (R02372). Catalysed by uridine kinase: udk.

This pathway is Pyrimidine metabolism - Paludibacterium flexuosum.
KEGG pathway pflx00240
Class: Metabolism > Nucleotide metabolism
